Ubiquinone and other terpenoid-quinone biosynthesis in Solibaculum mannosilyticum
Subsystem of 2751154.3 (emmamglass/ProbioticsAndWomensHealth), a genome-scale metabolic model of Solibaculum mannosilyticum. It holds 11 reactions and 7 genes.
The model file names no subsystems; reactions are grouped by the subsystem or pathway that their identifiers have in BiGG, VMH, KEGG or MetaCyc, so a group may be only a fragment of its pathway.
Identifiers like sli:Slin_6862 are KEGG genes, often of other species, which seem to stand in for this genome's matching genes.

- S-Adenosyl-L-methionine + 2-Polyprenyl-6-methoxy-1,4-benzoquinone <=> 2-Polyprenyl-3-methyl-6-methoxy-1,4-benzoquinone + S-Adenosyl-homocysteine + H+ in the cytosol. R08774 (EC 2.1.1.201), encoded by sli:Slin_6862 or tbh:Tbon_07090.
- 2dmmq7 + S-Adenosyl-L-methionine <=> mql7 + S-Adenosyl-homocysteine + H+ in the cytosol. S-Adenosyl-L-Methione:Demethylmenaquinone Methyltransferase (EC 2.1.1.163), encoded by sli:Slin_6862 or tbh:Tbon_07090.
- Demethylmenaquinol + S-Adenosyl-L-methionine <=> Menaquinol + S-Adenosyl-homocysteine + H+ in the cytosol. S-adenosyl-L-methione:demethylmenaquinol methyltransferase (EC 2.1.1.163), encoded by sli:Slin_6862 or tbh:Tbon_07090.
- 2-Octaprenyl-3-methyl-5-hydroxy-6-methoxy-1,4-benzoquinone + S-Adenosyl-L-methionine <=> Ubiquinone-8 + S-Adenosyl-homocysteine + 3 H+ in the cytosol. R05614 (EC 2.1.1.64), encoded by lgu:LG3211_4397.
- 2-Octaprenyl-6-hydroxyphenol + S-Adenosyl-L-methionine <=> 2-Octaprenyl-6-methoxyphenol + S-Adenosyl-homocysteine + H+ in the cytosol. S-Adenosyl-L-Methionine:3-(All-Trans-Octaprenyl)Benzene-1,2-Diol 2-O-Methyltransferase (EC 2.1.1.222), encoded by lgu:LG3211_4397.
- 3-Polyprenylcatechol + S-Adenosyl-L-methionine <=> 2-Polyprenyl-6-methoxyphenol + S-Adenosyl-homocysteine + H+ in the cytosol. S-Adenosyl-L-Methionine:3-Polyprenylcatechol 1-O-Methyltransferase; (EC 2.1.1.-, 2.1.1.222), encoded by lgu:LG3211_4397.
- 2-Polyprenyl-3-methyl-5-hydroxy-6-methoxy-1,4-benzoquinone + S-Adenosyl-L-methionine <=> S-Adenosyl-homocysteine + Q in the cytosol. R08781 (EC 2.1.1.114, 2.1.1.64), encoded by lgu:LG3211_4397.
- NADH + H+ + mql7 <=> NAD + Menaquinol in the cytosol. Nadh:Menaquinone Oxidoreductase (EC 1.6.5.2), encoded by dat:HRM2_16600 or skl:C7J89_06895 or nth:Nther_0880.
- 2-Octaprenyl-6-methoxy-1,4-benzoquinone + S-Adenosyl-L-methionine => 2-Octaprenyl-3-methyl-6-methoxy-1,4-benzoquinone + S-Adenosyl-homocysteine + H+ in the cytosol. rxn03397_c (EC 2.1.1.201), encoded by sli:Slin_6862 or tbh:Tbon_07090.
- Demethylphylloquinone + S-Adenosyl-L-methionine => Vitamin K1 + S-Adenosyl-homocysteine + H+ in the cytosol. rxn04674 (EC 2.1.1.163), encoded by sli:Slin_6862 or tbh:Tbon_07090.
- L-Tyrosine + 2-Oxoglutarate <=> p-hydroxyphenylpyruvate + L-Glutamate in the cytosol. Tyrosine Transaminase (EC 2.6.1.1, 2.6.1.5, 2.6.1.57), encoded by capr:EQM14_08115.

Genes: sli:Slin_6862, tbh:Tbon_07090, capr:EQM14_08115, dat:HRM2_16600, skl:C7J89_06895, nth:Nther_0880, lgu:LG3211_4397